A KEGG organism pathway
Organism: Leptospira biflexa serovar Patoc Patoc 1 (Paris) (Prokaryotes > Bacteria > Spirochaetota > Leptospira)
The steps and any description are KEGG's general ones. This genome's genes are matched to them by orthology.

## Reaction sequence 1 (genes listed for only part of it)
Step 1: D-Glucose 1-phosphate => dTDP-glucose. dTTP + D-Glucose 1-phosphate <=> Diphosphate + dTDP-glucose (R02328, EC 2.7.7.24). Catalysed by glucose-1-phosphate thymidylyltransferase: rmlA (LEPBI_I2040), rfbA (LEPBI_I0518).
Step 2: dTDP-glucose => dTDP-4-oxo-6-deoxy-D-glucose. dTDP-glucose <=> dTDP-4-oxo-6-deoxy-D-glucose + H2O (R06513, EC 4.2.1.46). Catalysed by dTDP-glucose 4,6-dehydratase: rmlB (LEPBI_I2039).
Step 3: dTDP-4-oxo-6-deoxy-D-glucose => dTDP-4-dehydro-beta-L-rhamnose. Reaction R06514. No gene is listed for this step.
Step 4: dTDP-4-dehydro-beta-L-rhamnose => dTDP-L-rhamnose. Reaction R02777. No gene is listed for this step.

## Further reactions
- 1D-myo-Inositol 3-phosphate => myo-Inositol. 1D-myo-Inositol 3-phosphate + H2O <=> myo-Inositol + Orthophosphate (R01187, EC 3.1.3.25). Catalysed by myo-inositol-1(or 4)-monophosphatase: LEPBI_I0026, suhB (LEPBI_I3266), cysQ (LEPBI_I1636).
- D-Glucose => D-Glucose 6-phosphate. ATP + D-Glucose <=> ADP + D-Glucose 6-phosphate (R00299, EC 2.7.1.2). Catalysed by glucokinase: gclK (LEPBI_I1496).

## Compounds on the reference map, across all species
D-Glucose; D-Glucose 6-phosphate; D-Glucose 1-phosphate; myo-Inositol; Streptomycin; dTDP-4-dehydro-beta-L-rhamnose; 2,4,6/3,5-Pentahydroxycyclohexanone; dTDP-glucose; Streptidine 6-phosphate; Streptomycin 6-phosphate; 1-Amino-1-deoxy-scyllo-inositol; Dihydrostreptomycin 6-phosphate; 1-Amino-1-deoxy-scyllo-inositol 4-phosphate; 1-Guanidino-1-deoxy-scyllo-inositol 4-phosphate; 1D-1-Guanidino-3-amino-1,3-dideoxy-scyllo-inositol; dTDP-L-rhamnose; dTDP-L-dihydrostreptose; 1D-myo-Inositol 3-phosphate; 1-Guanidino-1-deoxy-scyllo-inositol; 1D-1-Guanidino-1-deoxy-3-dehydro-scyllo-inositol; O-(1->4)-alpha-L-Dihydrostreptosyl-streptidine 6-phosphate; NDP-N-methyl-L-glucosamine; N1-Amidinostreptamine 6-phosphate; dTDP-4-oxo-6-deoxy-D-glucose

This pathway is Streptomycin biosynthesis - Leptospira biflexa serovar Patoc Patoc 1 (Paris).
KEGG pathway lbi00521
Class: Metabolism > Biosynthesis of other secondary metabolites

Streptomycin is an aminocyclitol-aminoglycoside antibiotic produced by Streptomyces griseus. Streptomycin consists of aminocyclitol (streptidine), 6-deoxyhexose (streptose), and N-methyl-L-glucosamine moieties, which are formed by independent biosynthetic pathways. All of the moieties are derived from D-glucose. The streptidine moiety is synthesized via myo-inositol, which is then oxidized at C-1 and transaminated to give scyllo-inosamine. After phosphorylation, the compound is transamidinated by arginine. The same procedure is repeated at the C-3 position. The streptose moiety is made from D-glucose via a dTDP-glucose pathway. The exact biosynthetic route for the N-methyl-L-glucosamine moiety is unknown, though the biosynthetic gene cluster have been proposed.

## Related pathways
- Polyketide sugar unit biosynthesis
